NAD(+) biosynthesis in Quercus lobata

Class: Cofactor biosynthesis. Proteins placed by automatic annotation (unreviewed entries).

Sub-pathway: NAD(+) from deamido-NAD(+) (L-Gln route)
Step 1 of 1: NAD(+) synthase (glutamine-hydrolyzing) (EC 6.3.5.1). Genes: LOC115975231 (A0A7N2KUV8)
  deamido-NAD(+) + L-glutamine + ATP + H2O = L-glutamate + AMP + diphosphate + NAD(+) + H(+) [RHEA:24384]

Sub-pathway: iminoaspartate from L-aspartate (oxidase route)
Step 1 of 1: L-aspartate oxidase (EC 1.4.3.16). Genes: LOC115976663 (A0A7N2KYU7)
  L-aspartate + O2 = iminosuccinate + H2O2 [RHEA:25876]

Sub-pathway: nicotinate D-ribonucleotide from nicotinate
Step 1 of 1: nicotinate phosphoribosyltransferase (EC 6.3.4.21). Genes: LOC115994792 (A0A7N2LYD9)
  5-phospho-alpha-D-ribose 1-diphosphate + nicotinate + ATP + H2O = nicotinate beta-D-ribonucleotide + ADP + phosphate + diphosphate [RHEA:36163]

Sub-pathway: quinolinate from iminoaspartate
Step 1 of 1: quinolinate synthase (EC 2.5.1.72). Genes: LOC115963673 (A0A7N2MN88)
  iminosuccinate + dihydroxyacetone phosphate = quinolinate + phosphate + 2 H2O + H(+) [RHEA:25888]

Sub-pathway: nicotinate D-ribonucleotide from quinolinate
Step 1 of 1: nicotinate-nucleotide diphosphorylase (carboxylating) (EC 2.4.2.19). Genes: LOC115973863 (A0A7N2QWX8)
  nicotinate beta-D-ribonucleotide + CO2 + diphosphate = quinolinate + 5-phospho-alpha-D-ribose 1-diphosphate + 2 H(+) [RHEA:12733]
